# beta-Alanine metabolism - Sedimentisphaera cyanobacteriorum L21-RPul-D3
KEGG pathway pbu00410
Organism: Sedimentisphaera cyanobacteriorum L21-RPul-D3 (Prokaryotes > Bacteria > Planctomycetota > Sedimentisphaera)
Genes are placed on KEGG's reference pathway by orthology. The organism may not use every step.
Class: Metabolism > Metabolism of other amino acids

Reactions:
- beta-Alanine => Pantothenate. ATP + (R)-Pantoate + beta-Alanine <=> AMP + Diphosphate + Pantothenate (R02473, EC 6.3.2.1). Catalysed by pantoate--beta-alanine ligase: panC (L21SP3_01031).
- L-Aspartate => beta-Alanine. L-Aspartate <=> beta-Alanine + CO2 (R00489, EC 4.1.1.11). Catalysed by aspartate 1-decarboxylase: panD (L21SP3_00824).
